Tricarboxylic acid cycle in Croceimicrobium hydrocarbonivorans

Class: Carbohydrate metabolism. Proteins placed by automatic annotation (unreviewed entries).

Sub-pathway: (S)-malate from fumarate
Step 1 of 1: fumarate hydratase (EC 4.2.1.2). Genes: fumC (H4K34_12295, A0A7H0VBQ4)
  (S)-malate = fumarate + H2O [RHEA:12460]

Sub-pathway: isocitrate from oxaloacetate
Step 2 of 2: aconitate hydratase (EC 4.2.1.3). Genes: H4K34_14025 (A0A7H0VCN8)
  citrate = D-threo-isocitrate [RHEA:10336]

Sub-pathway: succinate from succinyl-CoA (ligase route)
Step 1 of 1: succinate--CoA ligase (ADP-forming) (EC 6.2.1.5); succinate--CoA ligase (GDP-forming) (EC 6.2.1.4). Genes: sucC (H4K34_17035, A0A7H0VEA6), sucD (H4K34_17400, A0A7H0VEH6)
  succinate + ATP + CoA = succinyl-CoA + ADP + phosphate [RHEA:17661]
  GTP + succinate + CoA = succinyl-CoA + GDP + phosphate [RHEA:22120]

Not placed at a step:
Other members. Genes: H4K34_13395 (A0A7H0VCB8)
